Gut microbiome atlas model msp_1582: Retinol metabolism
Organism: unclassified Butyricimonas (metagenomic species pangenome msp_1582)
3 reactions.
The model file names no subsystems; reactions are grouped by the subsystem or pathway that their identifiers have in BiGG, VMH, KEGG or MetaCyc, so a group may be only a fragment of its pathway.

1. retinol: NADP+ oxidoreductase (rxn11890), EC 1.1.1.-, 1.1.1.300
   NADPH + H+ + Retinal -> NADP + Retinol  (cytosol)

2. 11-cis-retinol: NADP+ oxidoreductase (rxn11891), EC 1.1.1.-
   NADPH + H+ + 11-cis-Retinal -> NADP + 11-cis-Retinol  (cytosol)

3. rxn11894, EC 1.1.1.-
   NADP + 9-cis-Retinol <-> NADPH + H+ + 9-cis-Retinal  (cytosol)